GMP biosynthesis in Naegleria fowleri

Class: Purine metabolism. Proteins placed by automatic annotation (unreviewed entries).

Other members. Genes: FDP41_008508 (A0A6A5BFN1)
